Pyrimidine metabolism - Streptomyces spinosirectus
KEGG pathway sspn00240
Organism: Streptomyces spinosirectus (Prokaryotes > Bacteria > Actinomycetota > Streptomyces)
Derived from the reference map by orthology, which does not show that the pathway is active here.
Class: Metabolism > Nucleotide metabolism

Pyrimidine deoxyribonucleotide biosynthesis, UDP => dTTP (module M00938, complete in this genome)
Step 1: UDP => dUDP. dUDP + Thioredoxin disulfide + H2O <=> Thioredoxin + UDP (R02018, EC 1.17.4.1). Catalysed by ribonucleoside-diphosphate reductase alpha chain: LXH13_26600, LXH13_29250; ribonucleoside-diphosphate reductase beta chain: LXH13_26595.
Step 2: dUDP <=> dUTP. ATP + dUDP <=> ADP + dUTP (R02331, EC 2.7.4.6). Catalysed by nucleoside-diphosphate kinase: ndk (LXH13_14475).
Step 3: dUTP => dUMP. dUTP + H2O <=> dUMP + Diphosphate (R02100, EC 3.6.1.23). Catalysed by dUTP diphosphatase: dut (LXH13_29555).
Step 4: dUMP => dTMP. 5,10-Methylenetetrahydrofolate + dUMP + NADPH + H+ <=> Tetrahydrofolate + dTMP + NADP+ (R06613, EC 2.1.1.148). Catalysed by thymidylate synthase (FAD): thyX (LXH13_28955).
Step 5: dTMP => dTDP. ATP + dTMP <=> ADP + dTDP (R02094, EC 2.7.4.9). Catalysed by dTMP kinase: tmk (LXH13_19095).
Step 6: dTDP <=> dTTP. ATP + dTDP <=> ADP + dTTP (R02093, EC 2.7.4.6). Catalysed by nucleoside-diphosphate kinase: ndk.

Pyrimidine ribonucleotide biosynthesis, UMP => UDP/UTP,CDP/CTP (module M00052, complete in this genome)
Step 1: UMP <=> UDP. ATP + UMP <=> ADP + UDP (R00158, EC 2.7.4.22). Catalysed by uridylate kinase: pyrH (LXH13_28495).
Step 2: UDP <=> UTP. ATP + UDP <=> ADP + UTP (R00156, EC 2.7.4.6). Catalysed by nucleoside-diphosphate kinase: ndk.
Step 3: UTP => CTP. ATP + UTP + Ammonia <=> ADP + Orthophosphate + CTP (R00571, EC 6.3.4.2). Catalysed by CTP synthase: LXH13_09125. Alternatively: ATP + UTP + L-Glutamine + H2O <=> ADP + Orthophosphate + CTP + L-Glutamate (R00573, EC 6.3.4.2). Catalysed by CTP synthase: LXH13_09125.
Step 4: CTP <=> CDP. ATP + CDP <=> ADP + CTP (R00570, EC 2.7.4.6). Catalysed by nucleoside-diphosphate kinase: ndk.

Deoxyribonucleotide biosynthesis, ADP/GDP/CDP/UDP => dATP/dGTP/dCTP/dUTP (module M00053, complete in this genome)
Step 1: ADP => dADP. dADP + Thioredoxin disulfide + H2O <=> Thioredoxin + ADP (R02017, EC 1.17.4.1). Catalysed by ribonucleoside-diphosphate reductase alpha chain: LXH13_26600, LXH13_29250; ribonucleoside-diphosphate reductase beta chain: LXH13_26595.
Step 2: dADP => dATP. ATP + dADP <=> ADP + dATP (R01137, EC 2.7.4.6). Catalysed by nucleoside-diphosphate kinase: ndk.
Step 3: New starting compound: GDP => dGDP. dGDP + Thioredoxin disulfide + H2O <=> GDP + Thioredoxin (R02019, EC 1.17.4.1). Catalysed by ribonucleoside-diphosphate reductase alpha chain: LXH13_26600, LXH13_29250; ribonucleoside-diphosphate reductase beta chain: LXH13_26595.
Step 4: dGDP => dGTP. ATP + dGDP <=> ADP + dGTP (R01857, EC 2.7.4.6). Catalysed by nucleoside-diphosphate kinase: ndk.
Step 5: New starting compound: CDP => dCDP. dCDP + Thioredoxin disulfide + H2O <=> Thioredoxin + CDP (R02024, EC 1.17.4.1). Catalysed by ribonucleoside-diphosphate reductase alpha chain: LXH13_26600, LXH13_29250; ribonucleoside-diphosphate reductase beta chain: LXH13_26595.
Step 6: dCDP <=> dCTP. ATP + dCDP <=> ADP + dCTP (R02326, EC 2.7.4.6). Catalysed by nucleoside-diphosphate kinase: ndk.
Step 7: New starting compound: UDP => dUDP. Reaction R02018 (LXH13_26600, LXH13_29250, LXH13_26595), as in step 1 of module M00938.
Step 8: dUDP <=> dUTP. Reaction R02331 (ndk), as in step 2 of module M00938.

De novo pyrimidine biosynthesis, glutamine (+ PRPP) => UMP (module M00051, partly present)
Step 1: L-Glutamine => Carbamoyl phosphate. 2 ATP + L-Glutamine + HCO3- + H2O <=> 2 ADP + Orthophosphate + L-Glutamate + Carbamoyl phosphate (R00575, EC 6.3.5.5). Catalysed by carbamoyl-phosphate synthase large subunit: carB (LXH13_07315); carbamoyl-phosphate synthase small subunit: carA (LXH13_07320).
Step 2: Carbamoyl phosphate => N-Carbamoyl-L-aspartate. Carbamoyl phosphate + L-Aspartate <=> Orthophosphate + N-Carbamoyl-L-aspartate (R01397, EC 2.1.3.2). Catalysed by aspartate carbamoyltransferase catalytic subunit: LXH13_07335.
Step 3: N-Carbamoyl-L-aspartate <=> (S)-Dihydroorotate. (S)-Dihydroorotate + H2O <=> N-Carbamoyl-L-aspartate (R01993, EC 3.5.2.3). Catalysed by dihydroorotase: LXH13_07330.
Step 4: (S)-Dihydroorotate <=> Orotate. (S)-Dihydroorotate + Quinone <=> Orotate + Hydroquinone (R01868, EC 1.3.5.2). Catalysed by dihydroorotate dehydrogenase: LXH13_07310.
Step 5: Orotate + 5-Phospho-alpha-D-ribose 1-diphosphate <=> Orotidine 5'-phosphate. Orotidine 5'-phosphate + Diphosphate <=> Orotate + 5-Phospho-alpha-D-ribose 1-diphosphate (R01870, EC 2.4.2.10). Catalysed by orotate phosphoribosyltransferase: pyrE (LXH13_19725).
Step 6: Orotidine 5'-phosphate => UMP. Orotidine 5'-phosphate <=> UMP + CO2 (R00965, EC 4.1.1.23). Catalysed by orotidine-5'-phosphate decarboxylase: pyrF (LXH13_07305).

Pyrimidine degradation, uracil => beta-alanine, thymine => 3-aminoisobutanoate (module M00046, partly present)
Step 1: Uracil <=> 5,6-Dihydrouracil. Reaction R00978 or R00977. No gene is listed for this step.
Step 2: 5,6-Dihydrouracil <=> 3-Ureidopropionate. 5,6-Dihydrouracil + H2O <=> 3-Ureidopropionate (R02269, EC 3.5.2.2). Catalysed by dihydropyrimidinase: hydA (LXH13_31520).
Step 3: 3-Ureidopropionate => beta-Alanine. 3-Ureidopropionate + H2O <=> beta-Alanine + CO2 + Ammonia (R00905, EC 3.5.1.6). Catalysed by beta-ureidopropionase: LXH13_31500, LXH13_31515; beta-ureidopropionase / N-carbamoyl-L-amino-acid hydrolase: LXH13_24360.
Step 4: New starting compound: Thymine <=> (R)-5,6-Dihydrothymine. Reaction R01415 or R11026. No gene is listed for this step.
Step 5: (R)-5,6-Dihydrothymine <=> (R)-3-Ureidoisobutyrate. (R)-5,6-Dihydrothymine + H2O <=> (R)-3-Ureidoisobutyrate (R03055, EC 3.5.2.2). Catalysed by dihydropyrimidinase: hydA.
Step 6: (R)-3-Ureidoisobutyrate => (R)-3-Amino-2-methylpropanoate. (R)-3-Ureidoisobutyrate + H2O <=> (R)-3-Amino-2-methylpropanoate + CO2 + Ammonia (R04666, EC 3.5.1.6). Catalysed by beta-ureidopropionase: LXH13_31500, LXH13_31515; beta-ureidopropionase / N-carbamoyl-L-amino-acid hydrolase: LXH13_24360.

Further reactions
3-Oxopropanoate => 3-Hydroxypropanoate. 3-Hydroxypropanoate + NADP+ <=> 3-Oxopropanoate + NADPH + H+ (R09289, EC 1.1.1.-). Catalysed by 3-hydroxypropanoate dehydrogenase: LXH13_25710.
Uracil => UMP. UMP + Diphosphate <=> Uracil + 5-Phospho-alpha-D-ribose 1-diphosphate (R00966, EC 2.4.2.9). Catalysed by uracil phosphoribosyltransferase: upp (LXH13_21275); pyrimidine operon attenuation protein / uracil phosphoribosyltransferase: pyrR (LXH13_07340).
UMP => Uridine. UMP + H2O <=> Uridine + Orthophosphate (R00963, EC 3.1.3.5). Catalysed by 5'-nucleotidase: LXH13_15800.
Uridine => UMP. ATP + Uridine <=> ADP + UMP (R00964, EC 2.7.1.48). Catalysed by uridine kinase: LXH13_16265.
Uracil <=> Pseudouridine 5'-phosphate. Uracil + D-Ribose 5-phosphate <=> Pseudouridine 5'-phosphate + H2O (R01055, EC 4.2.1.70). Catalysed by pseudouridylate synthase: LXH13_03715.
Uridine => UMP. UTP + Uridine <=> UDP + UMP (R00967). Catalysed by uridine kinase: LXH13_16265.
Uridine => UMP. GTP + Uridine <=> GDP + UMP (R00968, EC 2.7.1.48). Catalysed by uridine kinase: LXH13_16265.
Uridine => UMP. ITP + Uridine <=> IDP + UMP (R00970). Catalysed by uridine kinase: LXH13_16265.
Uridine => UMP. dGTP + Uridine <=> dGDP + UMP (R01880). Catalysed by uridine kinase: LXH13_16265.
Uridine => UMP. dTTP + Uridine <=> dTDP + UMP (R02097). Catalysed by uridine kinase: LXH13_16265.
Uridine => UMP. dCTP + Uridine <=> dCDP + UMP (R02327). Catalysed by uridine kinase: LXH13_16265.
Uridine => UMP. dUTP + Uridine <=> dUDP + UMP (R02332). Catalysed by uridine kinase: LXH13_16265.
dUMP => dUDP. ATP + dUMP <=> ADP + dUDP (R02098, EC 2.7.4.9). Catalysed by dTMP kinase: tmk.
dUMP => Deoxyuridine. dUMP + H2O <=> Deoxyuridine + Orthophosphate (R02102, EC 3.1.3.5). Catalysed by 5'-nucleotidase: LXH13_15800.
Deoxyuridine => dUMP. ATP + Deoxyuridine <=> ADP + dUMP (R02099, EC 2.7.1.21). Catalysed by thymidine kinase: LXH13_29480.
Deoxyuridine <=> Uracil. Deoxyuridine + Orthophosphate <=> Uracil + 2-Deoxy-D-ribose 1-phosphate (R02484, EC 2.4.2.4). Catalysed by thymidine phosphorylase: LXH13_16345.
dTMP => Thymidine. dTMP + H2O <=> Thymidine + Orthophosphate (R01569, EC 3.1.3.5). Catalysed by 5'-nucleotidase: LXH13_15800.
Thymidine => dTMP. ATP + Thymidine <=> ADP + dTMP (R01567, EC 2.7.1.21). Catalysed by thymidine kinase: LXH13_29480.
Thymidine <=> Thymine + 2-Deoxy-D-ribose 1-phosphate. Thymidine + Orthophosphate <=> Thymine + 2-Deoxy-D-ribose 1-phosphate (R01570, EC 2.4.2.4). Catalysed by thymidine phosphorylase: LXH13_16345.
dTTP => dTMP. dTTP + H2O <=> dTMP + Diphosphate (R11323, EC 3.6.1.-). Catalysed by nucleoside triphosphate pyrophosphatase: LXH13_16185.
UTP => UMP. UTP + H2O <=> UMP + Diphosphate (R00662, EC 3.6.1.-). Catalysed by nucleoside triphosphate pyrophosphatase: LXH13_16185.
UTP => 3',5'-Cyclic UMP. UTP <=> 3',5'-Cyclic UMP + Diphosphate (R12998, EC 4.6.1.26). Catalysed by uridylate cyclase: LXH13_14945.
CTP => CMP. CTP + H2O <=> CMP + Diphosphate (R00515, EC 3.6.1.-). Catalysed by nucleoside triphosphate pyrophosphatase: LXH13_16185.
Cytosine => Uracil. Cytosine + H2O <=> Uracil + Ammonia (R00974, EC 3.5.4.1). Catalysed by cytosine/creatinine deaminase: LXH13_17560; cytosine/creatinine deaminase: LXH13_18315.
Cytidine => CMP. ATP + Cytidine <=> ADP + CMP (R00513, EC 2.7.1.48). Catalysed by uridine kinase: LXH13_16265.
CMP => Cytidine. CMP + H2O <=> Cytidine + Orthophosphate (R00511, EC 3.1.3.5). Catalysed by 5'-nucleotidase: LXH13_15800.
Cytidine => CMP. UTP + Cytidine <=> UDP + CMP (R00516). Catalysed by uridine kinase: LXH13_16265.
CMP <=> CDP. ATP + CMP <=> ADP + CDP (R00512, EC 2.7.4.25). Catalysed by CMP/dCMP kinase: cmk (LXH13_09025).
dCMP => Deoxycytidine. dCMP + H2O <=> Deoxycytidine + Orthophosphate (R01664, EC 3.1.3.5). Catalysed by 5'-nucleotidase: LXH13_15800.
dCMP <=> dCDP. ATP + dCMP <=> ADP + dCDP (R01665, EC 2.7.4.25). Catalysed by CMP/dCMP kinase: cmk.
2'-Deoxy-5-hydroxymethylcytidine-5'-diphosphate => 2'-Deoxy-5-hydroxymethylcytidine-5'-triphosphate. 2'-Deoxy-5-hydroxymethylcytidine-5'-diphosphate + ATP <=> 2'-Deoxy-5-hydroxymethylcytidine-5'-triphosphate + ADP (R00139, EC 2.7.4.6). Catalysed by nucleoside-diphosphate kinase: ndk.
Deoxycytidine => Deoxyuridine. Deoxycytidine + H2O <=> Deoxyuridine + Ammonia (R02485, EC 3.5.4.5). Catalysed by cytidine deaminase: LXH13_16350.
dCTP => dUTP. dCTP + H2O <=> dUTP + Ammonia (R02325, EC 3.5.4.13). Catalysed by dCTP deaminase: dcd (LXH13_19895).
Cytidine => CMP. GTP + Cytidine <=> GDP + CMP (R00517, EC 2.7.1.48). Catalysed by uridine kinase: LXH13_16265.
Cytidine => CMP. dATP + Cytidine <=> dADP + CMP (R01548). Catalysed by uridine kinase: LXH13_16265.
Cytidine => Uridine. Cytidine + H2O <=> Uridine + Ammonia (R01878, EC 3.5.4.5). Catalysed by cytidine deaminase: LXH13_16350.
Cytidine => CMP. dGTP + Cytidine <=> dGDP + CMP (R02091). Catalysed by uridine kinase: LXH13_16265.
Cytidine => CMP. dCTP + Cytidine <=> dCDP + CMP (R02371). Catalysed by uridine kinase: LXH13_16265.
Cytidine => CMP. dUTP + Cytidine <=> dUDP + CMP (R02372). Catalysed by uridine kinase: LXH13_16265.
5-Methylcytosine => Thymine. 5-Methylcytosine + H2O <=> Thymine + Ammonia (R01411, EC 3.5.4.1). Catalysed by cytosine/creatinine deaminase: LXH13_17560; cytosine/creatinine deaminase: LXH13_18315.
2',3'-Cyclic UMP => 3'-UMP. 2',3'-Cyclic UMP + H2O <=> 3'-UMP (R03538, EC 3.1.4.16). Catalysed by 2',3'-cyclic-nucleotide 2'-phosphodiesterase / 3'-nucleotidase: LXH13_19605.
3'-UMP => Uridine. 3'-UMP + H2O <=> Uridine + Orthophosphate (R01877, EC 3.1.3.6). Catalysed by 2',3'-cyclic-nucleotide 2'-phosphodiesterase / 3'-nucleotidase: LXH13_19605.
2',3'-Cyclic CMP => 3'-CMP. 2',3'-Cyclic CMP + H2O <=> 3'-CMP (R03929, EC 3.1.4.16). Catalysed by 2',3'-cyclic-nucleotide 2'-phosphodiesterase / 3'-nucleotidase: LXH13_19605.
3'-CMP => Cytidine. 3'-CMP + H2O <=> Cytidine + Orthophosphate (R02370, EC 3.1.3.6). Catalysed by 2',3'-cyclic-nucleotide 2'-phosphodiesterase / 3'-nucleotidase: LXH13_19605.

Modules complete in this genome
Pyrimidine ribonucleotide biosynthesis, UMP => UDP/UTP,CDP/CTP (M00052)
Deoxyribonucleotide biosynthesis, ADP/GDP/CDP/UDP => dATP/dGTP/dCTP/dUTP (M00053)
Pyrimidine deoxyribonucleotide biosynthesis, UDP => dTTP (M00938)
